Organism: Lolium perenne
Source: MapMan bin assignment (PLAZA 5.0)

Genes assigned to this bin (2):
- V3.Lp_chr2_0G15864
- V3.Lp_chr6_0G10926

MapMan bin: Cellular respiration > tricarboxylic acid cycle > isocitrate dehydrogenase heterodimer > regulatory component
Identifier: 2.3.3.2
Parent bin: Cellular respiration > tricarboxylic acid cycle > isocitrate dehydrogenase heterodimer
